Prephenate biosynthesis in Kribbella jiaozuonensis

Class: Metabolic intermediate biosynthesis. Proteins placed by automatic annotation (unreviewed entries).

Other members. Genes: aroQ (FDA38_08010, A0A4U3M7M5)
